Photosynthesis > photophosphorylation > photosystem II > photosynthetic acclimation > non-photochemical quenching (NPQ) > qE/qZ-type quenching > xanthophyll cycle > violaxanthin de-epoxidase (VDE)
Zea mays, MapMan bin assignment (MapMan store resource 537)

Identifier: 1.1.1.5.3.1.2.1
Parent bin: Photosynthesis > photophosphorylation > photosystem II > photosynthetic acclimation > non-photochemical quenching (NPQ) > qE/qZ-type quenching > xanthophyll cycle

Genes assigned to this bin (1):
- LOC100281366 (violaxanthin de-epoxidase)
